RNA processing > messenger ribonucleoparticle (mRNP) export > TREX-2 mRNP trafficking complex > component DSS1/Sem1
Amborella trichopoda, MapMan bin assignment (PLAZA 5.0)

Identifier: 16.10.2.4
Parent bin: RNA processing > messenger ribonucleoparticle (mRNP) export > TREX-2 mRNP trafficking complex

Genes assigned to this bin (1):
- ATR0752G058
